Pathway: Fluorobenzoate degradation - Rhizobium jaguaris
KEGG pathway rjg00364
Organism: Rhizobium jaguaris (Prokaryotes > Bacteria > Alphaproteobacteria > Rhizobium)
Projected from a reference pathway through KEGG orthologs, so not all of it need apply to this organism.
Class: Metabolism > Xenobiotics biodegradation and metabolism

Reactions
- 2-Bromomaleylacetate => 2-Maleylacetate. 2-Bromomaleylacetate + NADH + H+ <=> 2-Maleylacetate + NAD+ + Bromide (R07781, EC 1.3.1.32). Catalysed by maleylacetate reductase: CCGE525_27640.
- Bromoxynil => 3,5-Dibromo-4-hydroxybenzamide. Bromoxynil + H2O <=> 3,5-Dibromo-4-hydroxybenzamide (R07780, EC 4.2.1.84). Catalysed by nitrile hydratase subunit alpha: nthA (CCGE525_12480), CCGE525_24980; nitrile hydratase subunit beta: nthB (CCGE525_12475).
- 3-Fluorocatechol => 2-Fluoro-cis,cis-muconate. 3-Fluorocatechol + Oxygen <=> 2-Fluoro-cis,cis-muconate (R08114, EC 1.13.11.1). Catalysed by catechol 1,2-dioxygenase: CCGE525_23670.
- 4-Fluorocatechol => 3-Fluoro-cis,cis-muconate. 4-Fluorocatechol + Oxygen <=> 3-Fluoro-cis,cis-muconate (R08115, EC 1.13.11.1). Catalysed by catechol 1,2-dioxygenase: CCGE525_23670.
- 3-Fluoro-cis,cis-muconate <=> 4-Fluoromuconolactone (R08116, EC 5.5.1.1). Catalysed by muconate cycloisomerase: CCGE525_23665.
